α-linolenate biosynthesis I (plants and red algae)

Organism: Capsicum annuum
Source: CannuumCyc enzyme list, placed on PMN pathways by enzyme name (computationally predicted pathway/genome database)

Identifier: PWY-5997
Pathway class: α-Linolenate Biosynthesis
Linked pathways: a [glycerolipid]-α-linolenate -> arachidonate biosynthesis I (6-desaturase, lower eukaryotes)
Evidence in the reference record: computational

Summary (from the reference record of this pathway):
General Background α-linolenate (often refferred to as simply linolenate) is a polyunsaturated fatty acid (18:3) that is an important constituent of plant membranes. It is also known as an ω-3 fatty acid, referring to the position of the first double bond from the methyl end of the fatty acid. Seed oils are the richest sources of α-linolenate, especially those of rapeseed (canola), soybeans, walnuts, flaxseed (Linseed), perilla, chia and hemp. It is also common in the lipids that are found in thylakoid membranes in the green leaves of broadleaf plants, and in cyanobacteria and alga [PMID 4621688, 414660]. α-linolenate is an essential fatty acid for animals, and is considered an essential dietary requirement for all mammals. About This Pathway In all plant tissues, the major glycerolipids are first synthesized using only palmityl (16:0) and oleoyl (18:1) acyl groups, the products of the plastidic saturated fatty acid synthesis (see palmitate biosynthesis II (bacteria and plants), stearate biosynthesis II (plants) and oleate biosynthesis I (plants)). Subsequent desaturation of the fatty acids to the highly unsaturated forms typical of the membranes of plant cells is carried while they are already attached to lipids. Most of the oleoyl-[acp] is released from the [acp]-moiety and exported from the plastid to the endoplasmic reticulum (ER), and is converted to oleoyl-CoA in the process by the plastidic acyl-CoA synthetase. The oleoyl-CoA is incorporated into lipids, forming a 1,2-diacyl-sn-glycerol-3-phosphate, a diacylglycerol, and a phosphatidylcholine. Further desaturation of the oleoyl groups to linoleoyl groups in the ER occurrs while incorporated into lipids. The first step, which produces a lipid linoleoyl group, is catalyzed by the fatty acyl Δ15 desaturase (endoplasmic reticulum), encoded by the FAD2 gene. The second step, which produces a lipid α-linolenoyl group, is catalyzed by the FAD3-encoded fatty acyl Δ15 desaturase (endoplasmic reticulum). A smaller portion of the oleoyl-[acp] molecules can be incorporated into a 1,2-diacyl-sn-glycerol-3-phosphate and a diacylglycerol within the chloroplast. In this case, the desaturation to a lipid linoleoyl group occurs by a plastidic desaturase, which is encoded by the FAD6 gene, and further desaturation into a lipid α-linolenoyl group is catalyzed by two plastidic desaturases, encoded by the FAD7 and FAD8 genes [PMID 12232435, 11814526].

Reaction steps:
1. a [glycerolipid]-linoleate + 2 reduced ferredoxin [iron-sulfur] cluster + dioxygen + 2 H+ => a [glycerolipid]-α-linolenate + 2 oxidized ferredoxin [iron-sulfur] cluster + 2 H2O (EC 1.14.19.35; RXN-9667)
   enzyme: linolenoyl-lipid 15-desaturase, encoded by CA00g72960, CA06g05320
2. a [glycerolipid]-linoleate + 2 ferrocytochrome b5 + dioxygen + 2 H+ => a [glycerolipid]-α-linolenate + 2 ferricytochrome b5 + 2 H2O (EC 1.14.19.25; RXN-16046)
   enzyme: linolenoyl-lipid 15-desaturase, encoded by CA00g72960, CA06g05320

Genes (2): CA00g72960, CA06g05320
